A KEGG organism pathway
Organism: Aureimonas altamirensis (Prokaryotes > Bacteria > Alphaproteobacteria > Aureimonas)
Projected from a reference pathway through KEGG orthologs, so not all of it need apply to this organism.
Only part of this genome's gene assignments is listed here.

## Reaction sequence 1 (genes listed for only part of it)
1) Oxaloacetate => Phosphoenolpyruvate. Reaction R00431 or R00726 or R00341.
2) Phosphoenolpyruvate <=> 2-Phospho-D-glycerate. 2-Phospho-D-glycerate <=> Phosphoenolpyruvate + H2O (R00658, EC 4.2.1.11). Catalysed by enolase 1/2/3: eno (LUX29_14890).
3) 2-Phospho-D-glycerate <=> 3-Phospho-D-glycerate (R01518, EC 5.4.2.11). Catalysed by 2,3-bisphosphoglycerate-dependent phosphoglycerate mutase: LUX29_21955.
4) 3-Phospho-D-glycerate <=> 3-Phospho-D-glyceroyl phosphate. Reaction R01512.
5) 3-Phospho-D-glyceroyl phosphate <=> D-Glyceraldehyde 3-phosphate. D-Glyceraldehyde 3-phosphate + Orthophosphate + NAD+ <=> 3-Phospho-D-glyceroyl phosphate + NADH + H+ (R01061, EC 1.2.1.12). Catalysed by glyceraldehyde 3-phosphate dehydrogenase (phosphorylating): gap (LUX29_18705).
6) D-Glyceraldehyde 3-phosphate <=> Glycerone phosphate (R01015, EC 5.3.1.1). Catalysed by triosephosphate isomerase (TIM): tpiA (LUX29_14915).
7) Glycerone phosphate + D-Glyceraldehyde 3-phosphate <=> D-Fructose 1,6-bisphosphate. D-Fructose 1,6-bisphosphate <=> Glycerone phosphate + D-Glyceraldehyde 3-phosphate (R01068, EC 4.1.2.13). Catalysed by fructose-bisphosphate aldolase, class II: fba (LUX29_08105), fba (LUX29_14555); fructose-bisphosphate aldolase, class I: LUX29_08270.
8) D-Fructose 1,6-bisphosphate => D-Fructose 6-phosphate. D-Fructose 1,6-bisphosphate + H2O <=> D-Fructose 6-phosphate + Orthophosphate (R00762, EC 3.1.3.11). Catalysed by fructose-1,6-bisphosphatase I: LUX29_07860; fructose-1,6-bisphosphatase II / sedoheptulose-1,7-bisphosphatase: glpX (LUX29_17135).

## Reaction sequence 2 (genes listed for only part of it)
1) alpha-D-Glucose => alpha-D-Glucose 6-phosphate. ATP + alpha-D-Glucose <=> ADP + alpha-D-Glucose 6-phosphate (R01786, EC 2.7.1.2). Catalysed by glucokinase: LUX29_21970.
2) alpha-D-Glucose 6-phosphate <=> D-Fructose 6-phosphate (R13199, EC 5.3.1.9). Catalysed by glucose-6-phosphate isomerase: pgi (LUX29_07770).
3) D-Fructose 6-phosphate => D-Fructose 1,6-bisphosphate. Reaction R00756 or R05805.
4) D-Fructose 1,6-bisphosphate <=> Glycerone phosphate + D-Glyceraldehyde 3-phosphate. Reaction R01068 (fba, LUX29_08270), as in step 7 of reaction sequence 1.
5) Glycerone phosphate <=> D-Glyceraldehyde 3-phosphate. Reaction R01015 (tpiA), as in step 6 of reaction sequence 1.
6) D-Glyceraldehyde 3-phosphate <=> 3-Phospho-D-glyceroyl phosphate. Reaction R01061 (gap), as in step 5 of reaction sequence 1.
7) 3-Phospho-D-glyceroyl phosphate <=> 3-Phospho-D-glycerate. Reaction R01512.
8) 3-Phospho-D-glycerate <=> 2-Phospho-D-glycerate. Reaction R01518 (LUX29_21955), as in step 3 of reaction sequence 1.
9) 2-Phospho-D-glycerate <=> Phosphoenolpyruvate. Reaction R00658 (eno), as in step 2 of reaction sequence 1.
10) Phosphoenolpyruvate => Pyruvate. ATP + Pyruvate <=> ADP + Phosphoenolpyruvate (R00200, EC 2.7.1.40). Catalysed by pyruvate kinase: pyk (LUX29_08925).

## Further reactions
  Pyruvate + Thiamin diphosphate => 2-(alpha-Hydroxyethyl)thiamine diphosphate. Pyruvate + Thiamin diphosphate <=> 2-(alpha-Hydroxyethyl)thiamine diphosphate + CO2 (R00014, EC 1.2.4.1). Catalysed by pyruvate dehydrogenase E1 component subunit alpha: pdhA (LUX29_14880).
  2-(alpha-Hydroxyethyl)thiamine diphosphate + Enzyme N6-(lipoyl)lysine <=> [Dihydrolipoyllysine-residue acetyltransferase] S-acetyldihydrolipoyllysine + Thiamin diphosphate (R03270, EC 1.2.4.1). Catalysed by pyruvate dehydrogenase E1 component subunit alpha: pdhA.
  Enzyme N6-(dihydrolipoyl)lysine <=> Enzyme N6-(lipoyl)lysine. Enzyme N6-(dihydrolipoyl)lysine + NAD+ <=> Enzyme N6-(lipoyl)lysine + NADH + H+ (R07618, EC 1.8.1.4). Catalysed by dihydrolipoyl dehydrogenase: lpdA (LUX29_02860), lpdA (LUX29_14865).
  beta-D-Glucose => beta-D-Glucose 6-phosphate. ATP + beta-D-Glucose <=> ADP + beta-D-Glucose 6-phosphate (R01600, EC 2.7.1.2). Catalysed by glucokinase: LUX29_21970.
  alpha-D-Glucose 6-phosphate <=> beta-D-Glucose 6-phosphate (R02739, EC 5.3.1.9). Catalysed by glucose-6-phosphate isomerase: pgi.
  alpha-D-Glucose 6-phosphate <=> beta-D-Fructose 6-phosphate (R02740, EC 5.3.1.9). Catalysed by glucose-6-phosphate isomerase: pgi.
  Pyruvate <=> Phosphoenolpyruvate. ATP + Pyruvate + Orthophosphate <=> AMP + Phosphoenolpyruvate + Diphosphate (R00206, EC 2.7.9.1). Catalysed by pyruvate, orthophosphate dikinase: ppdK (LUX29_09465).
  Acetate => Acetyl-CoA. ATP + Acetate + CoA <=> AMP + Diphosphate + Acetyl-CoA (R00235, EC 6.2.1.1). Catalysed by acetyl-CoA synthetase: acs (LUX29_02635).
  Acetaldehyde <=> Acetate. Acetaldehyde + NADP+ + H2O <=> Acetate + NADPH + H+ (R00711, EC 1.2.1.-). Catalysed by aldehyde dehydrogenase: LUX29_09810.
  Ethanol <=> Acetaldehyde. Ethanol + NAD+ <=> Acetaldehyde + NADH + H+ (R00754, EC 1.1.1.1). Catalysed by S-(hydroxymethyl)glutathione dehydrogenase / alcohol dehydrogenase: LUX29_03490; alcohol dehydrogenase, propanol-preferring: LUX29_13465.
  Ethanol <=> Acetaldehyde. Ethanol + 2 Ferricytochrome cL <=> Acetaldehyde + 2 Ferrocytochrome cL + 2 H+ (R09127, EC 1.1.2.7). Catalysed by methanol dehydrogenase (cytochrome c) subunit 1: LUX29_19310.

Name of this pathway: Glycolysis / Gluconeogenesis - Aureimonas altamirensis
KEGG pathway aalm00010
Class: Metabolism > Carbohydrate metabolism

## Modules complete in this genome
  Glycolysis, core module involving three-carbon compounds (M00002)
  Gluconeogenesis, oxaloacetate => fructose-6P (M00003)
